MapMan bin: External stimuli response > toxic compounds > arsenic > vacuolar sequestration > glutathione S-conjugate transporter
Species: Oryza sativa ssp. indica
Database: MapMan bin assignment (PLAZA 5.0)
Identifier: 26.7.2.4.1
Parent bin: External stimuli response > toxic compounds > arsenic > vacuolar sequestration

Genes assigned to this bin (1):
- OsR498G0409295200.01
